A KEGG organism pathway
Organism: Cimex lectularius (bed bug) (Eukaryotes > Animals > Insects > other Insecta)
Projected from a reference pathway through KEGG orthologs, so not all of it need apply to this organism.

[Interactions and regulation (reference wiring, genes placed by orthology)]
  Pex1 is linked to Pex6 (relation type not given).
  Pex7 is linked to Pex5 (relation type not given).
  Pex5 is linked to Pex14 (relation type not given).
  Pex13 is linked to Pex14 (relation type not given).

[Genes]
  Pex16 (106669976): peroxisomal membrane protein PEX16 [K13335]
  Pex3 (106662794): peroxisomal biogenesis factor 3 [K13336]
  Pex19 (106669259): peroxisomal biogenesis factor 19 [K13337]
  Pmp70 (106671881): ATP-binding cassette sub-family D member 3 [K05677; EC 7.6.2.4]
  Pex1 (106666996): peroxisome biogenesis factor 1 isoform X1 [K13338; EC 3.6.4.-]
  Pex6 (106665796): peroxisomal biogenesis factor 6 [K13339; EC 3.6.4.-]
  Pex7 (106667526): peroxisomal targeting signal 2 receptor [K13341]
  Pex5 (106665068): peroxisomal targeting signal 1 receptor isoform X1 [K13342]
  Pex14 (106668431): peroxisomal membrane protein PEX14 isoform X1 [K13343]
  Pex13 (106672053): peroxisomal membrane protein PEX13 isoform X1 [K13344]
  Pex12 (106670123): putative peroxisome assembly protein 12 [K13345]
  106666568: peroxisome biogenesis factor 10-like isoform X1 [K13346; EC 2.3.2.27]
  Pex2 (106671052): peroxisome biogenesis factor 2 isoform X1 [K06664; EC 2.3.2.27, 2.3.2.36]
  106664331: peroxisomal membrane protein 2 [K13347]
  106670800: protein sym-1-like [K13348]
  106668784: protein Mpv17-like [K13348]
  106661496: PXMP2/4 family protein 4-like [K13348]
  106667383: mpv17-like protein 2 [K13348]
  106667428: mpv17-like protein 2 [K13348]
  106663266: mpv17-like protein isoform X1 [K13349]
  Pex11ab (106668932): peroxisomal membrane protein 11B [K13352]
  Pex11c (106668363): peroxisomal membrane protein 11C [K13353]
  PMP34 (106663090): peroxisomal membrane protein PMP34 [K13354]
  Hacl (106674218): 2-hydroxyacyl-CoA lyase 1 [K12261; EC 4.1.2.63]
  Amacr (106672565): alpha-methylacyl-CoA racemase isoform X1 [K01796; EC 5.1.99.4]
  106669446: phytanoyl-CoA dioxygenase, peroxisomal-like [K00477; EC 1.14.11.18]
  106669420: phytanoyl-CoA dioxygenase, peroxisomal-like [K00477; EC 1.14.11.18]
  106674244: peroxisomal acyl-coenzyme A oxidase 3-like isoform X1 [K00232; EC 1.3.3.6]
  106662401: probable peroxisomal acyl-coenzyme A oxidase 1 [K00232; EC 1.3.3.6]
  ACOX1 (106662321): probable peroxisomal acyl-coenzyme A oxidase 1 [K00232; EC 1.3.3.6]
  106664194: peroxisomal acyl-coenzyme A oxidase 3-like [K00232; EC 1.3.3.6]
  106670504: peroxisomal multifunctional enzyme type 2-like [K12405; EC 1.1.1.-, 4.2.1.107, 4.2.1.119]
  ScpX (106670708): non-specific lipid-transfer protein [K08764; EC 2.3.1.176]
  106667940: delta(3,5)-Delta(2,4)-dienoyl-CoA isomerase, mitochondrial [K12663; EC 5.3.3.21]
  ABCD (106663905): ATP-binding cassette sub-family D member 2 [K05676; EC 7.6.2.4]
  106672825: long-chain-fatty-acid--CoA ligase 4-like isoform X1 [K01897; EC 6.2.1.3]
  106672786: long-chain-fatty-acid--CoA ligase 4-like isoform X1 [K01897; EC 6.2.1.3]
  106667535: long-chain-fatty-acid--CoA ligase 5 isoform X1 [K01897; EC 6.2.1.3]
  112126290: enoyl-CoA delta isomerase 2, mitochondrial-like [K13239; EC 5.3.3.8]
  106668800: carnitine O-acetyltransferase-like isoform X1 [K00624; EC 2.3.1.7]
  106665494: malonyl-CoA decarboxylase, mitochondrial-like [K01578; EC 4.1.1.9]
  Dhap-at (106666885): dihydroxyacetone phosphate acyltransferase isoform X1 [K00649; EC 2.3.1.42]
  Agps (106670958): alkyldihydroxyacetonephosphate synthase [K00803; EC 2.5.1.26]
  106673808: putative fatty acyl-CoA reductase CG5065 [K13356; EC 1.2.1.84]
  106671944: fatty acyl-CoA reductase wat-like [K13356; EC 1.2.1.84]
  106670325: fatty acyl-CoA reductase 1-like [K13356; EC 1.2.1.84]
  106664583: fatty acyl-CoA reductase wat-like [K13356; EC 1.2.1.84]
  106667672: fatty acyl-CoA reductase 1-like [K13356; EC 1.2.1.84]
  106667677: putative fatty acyl-CoA reductase CG5065 [K13356; EC 1.2.1.84]
  106665086: putative fatty acyl-CoA reductase CG5065 isoform X1 [K13356; EC 1.2.1.84]
  106667727: putative fatty acyl-CoA reductase CG5065 isoform X2 [K13356; EC 1.2.1.84]
  106667737: putative fatty acyl-CoA reductase CG8306 isoform X1 [K13356; EC 1.2.1.84]
  106666544: fatty acyl-CoA reductase wat-like [K13356; EC 1.2.1.84]
  106667039: putative fatty acyl-CoA reductase CG8306 [K13356; EC 1.2.1.84]
  106661676: fatty acyl-CoA reductase 1-like [K13356; EC 1.2.1.84]
  106662589: putative fatty acyl-CoA reductase CG5065 [K13356; EC 1.2.1.84]
  106669221: putative fatty acyl-CoA reductase CG5065 [K13356; EC 1.2.1.84]
  106665044: mevalonate kinase [K00869; EC 2.7.1.36]
  106669373: phosphomevalonate kinase [K13273; EC 2.7.4.2]
  Daao1 (106663166): D-aspartate oxidase [K00272; EC 1.4.3.1]
  Idh (106670101): isocitrate dehydrogenase [NADP] cytoplasmic [K00031; EC 1.1.1.42]
  106661438: isocitrate dehydrogenase [NADP] cytoplasmic-like [K00031; EC 1.1.1.42]
  106660790: peroxisomal N(1)-acetyl-spermine/spermidine oxidase-like [K00308; EC 1.5.3.13]
  106669297: peroxisomal N(1)-acetyl-spermine/spermidine oxidase-like [K00308; EC 1.5.3.13]
  106660933: hydroxymethylglutaryl-CoA lyase, mitochondrial isoform X1 [K01640; EC 4.1.3.4]
  Hao (106669369): (S)-2-hydroxy-acid oxidase GLO1 isoform X1 [K11517; EC 1.1.3.15]
  106669210: catalase-like [K03781; EC 1.11.1.6]
  106665783: catalase-like isoform X1 [K03781; EC 1.11.1.6]
  106668215: catalase-like [K03781; EC 1.11.1.6]
  106663060: catalase isoform X2 [K03781; EC 1.11.1.6]
  Prx5 (106674138): peroxiredoxin-5, mitochondrial [K11187; EC 1.11.1.24]
  Sod1 (106672504): superoxide dismutase [Cu-Zn] isoform X1 [K04565; EC 1.15.1.1]
  106669934: superoxide dismutase [Cu-Zn]-like isoform X1 [K04565; EC 1.15.1.1]
  106669936: superoxide dismutase [Cu-Zn] 2-like [K04565; EC 1.15.1.1]
  106673167: superoxide dismutase [Mn], mitochondrial-like [K04564; EC 1.15.1.1]
  106672941: superoxide dismutase [Mn], mitochondrial-like isoform X1 [K04564; EC 1.15.1.1]
  106669365: peroxiredoxin 1-like [K13279; EC 1.11.1.24]
  106669697: LOW QUALITY PROTEIN: xanthine dehydrogenase-like [K00106; EC 1.17.1.4, 1.17.3.2]
  106669696: xanthine dehydrogenase-like [K00106; EC 1.17.1.4, 1.17.3.2]
  106667598: indole-3-acetaldehyde oxidase-like [K00106; EC 1.17.1.4, 1.17.3.2]
  106667714: xanthine dehydrogenase-like [K00106; EC 1.17.1.4, 1.17.3.2]
  106667742: xanthine dehydrogenase [K00106; EC 1.17.1.4, 1.17.3.2]
  Dhrs4 (106663222): dehydrogenase/reductase SDR family member 4 [K11147; EC 1.1.-.-]

The pathway described above: Peroxisome - Cimex lectularius (bed bug)
KEGG pathway clec04146
Class: Cellular Processes > Transport and catabolism
